# SPL15 targets

Organism: Arabis alpina
Source: PlantRegMap
Method: promoter scan with the factor's binding motif, no further support

Genes with the motif in their promoter (185):
AALP_AA3G049200, AALP_AA7G211000, AALP_AA2G039500, AALP_AA1G173500, AALP_AA6G259700, AALP_AA6G088700, AALP_AA2G247800, AALP_AA8G131200, AALP_AA1G168200, AALP_AAs44839U000100, AALP_AA6G328700, AALP_AA6G341900, AALP_AA7G055300, AALP_AA3G044800, AALP_AAs65400U000600, AALP_AA1G236900, AALP_AA3G309600, AALP_AA3G265400, AALP_AA8G116900, AALP_AA2G230100, AALP_AA3G051400, AALP_AA8G101400, AALP_AA4G062000, AALP_AA5G151000, AALP_AA8G257900,
AALP_AA5G002500, AALP_AAs73682U000100, AALP_AA7G166400, AALP_AA1G174600, AALP_AA8G432500, AALP_AA3G351700, AALP_AA6G080700, AALP_AA8G492500, AALP_AA3G317300, AALP_AA3G200900, AALP_AA3G056300, AALP_AA8G198300, AALP_AAs39002U000200, AALP_AA3G337600, AALP_AA1G163300, AALP_AA7G254900, AALP_AA1G266600, AALP_AA5G169400, AALP_AA8G251500, AALP_AA4G207500, AALP_AA8G423000, AALP_AAs65178U000100, AALP_AAs47884U000100, AALP_AA2G162000, AALP_AA8G462200,
AALP_AA8G398100, AALP_AA8G164900, AALP_AA8G078000, AALP_AAs64104U000100, AALP_AA4G134600, AALP_AA3G103400, AALP_AA1G324700, AALP_AA4G187000, AALP_AA8G044900, AALP_AAs58919U000200, AALP_AA7G109500, AALP_AA6G219500, AALP_AA8G453200, AALP_AA7G256500, AALP_AA7G273800, AALP_AA6G055200, AALP_AA3G049100, AALP_AA7G268100, AALP_AA4G256100, AALP_AA2G216600, AALP_AA8G178300, AALP_AAs62749U000100, AALP_AA2G096500, AALP_AA3G103500, AALP_AA6G029500,
AALP_AAs70435U000100, AALP_AA8G095200, AALP_AA3G149700, AALP_AA1G233300, AALP_AA3G183100, AALP_AA1G092400, AALP_AAs73216U000100, AALP_AA3G019100, AALP_AA3G292500, AALP_AA1G006700, AALP_AA5G128100, AALP_AA7G188800, AALP_AA5G250000, AALP_AA5G038400, AALP_AAs63146U000100, AALP_AA3G114500, AALP_AA7G023900, AALP_AAs71350U000100, AALP_AAs49362U000400, AALP_AA4G051100, AALP_AA8G092400, AALP_AA6G331700, AALP_AA4G072200, AALP_AA3G330700, AALP_AA7G017400,
AALP_AA7G252100, AALP_AA8G243100, AALP_AA3G022400, AALP_AA8G046200, AALP_AA5G020800, AALP_AA4G057300, AALP_AA3G292400, AALP_AA8G178200, AALP_AA6G050200, AALP_AA5G163200, AALP_AA5G286400, AALP_AA7G015100, AALP_AA1G022600, AALP_AA8G252700, AALP_AA4G093500, AALP_AA8G080800, AALP_AA5G131200, AALP_AA5G266800, AALP_AA4G181800, AALP_AAs54367U000900, AALP_AA1G134600, AALP_AA6G250800, AALP_AA1G054500, AALP_AA7G051400, AALP_AA8G462000,
AALP_AA6G182100, AALP_AAs66747U000300, AALP_AA8G278000, PFK, AALP_AA8G244500, AALP_AA1G215900, AALP_AA1G052500, AALP_AA1G170400, AALP_AA7G118000, AALP_AA6G241300, AALP_AA4G224000, AALP_AA8G131100, AALP_AA6G063900, AALP_AA6G054200, AALP_AA1G139100, AALP_AA1G238500, AALP_AA1G111300, AALP_AA1G282400, AALP_AA6G195000, AALP_AA8G395900, AALP_AA2G002900, AALP_AA8G297400, AALP_AA3G056100, AALP_AA1G304800, AALP_AA7G172600,
AALP_AA3G333400, AALP_AA1G286800, AALP_AA7G140300, AALP_AA7G093700, AALP_AA8G450900, AALP_AA3G022100, AALP_AA1G238400, AALP_AA1G130200, AALP_AA8G396000, AALP_AA1G248500, AALP_AA6G294200, AALP_AA2G014200, AALP_AA2G054700, AALP_AAs51321U001000, AALP_AA4G266300, AALP_AA8G310700, AALP_AAs57259U000100, AALP_AA4G111900, AALP_AA8G085500, AALP_AA3G044700, AALP_AA4G246600, AALP_AA7G020600, AALP_AA3G117100, AALP_AA7G051600, AALP_AAs38949U000100,
AALP_AA5G095600, AALP_AA8G410000, AALP_AAs51720U000400, AALP_AAs52045U000300, AALP_AAs51321U000100, AALP_AA6G217500, AALP_AAs74140U000100, AALP_AA3G179400, AALP_AA8G257000, AALP_AA2G099500

Transcription factor gene: AALP_AA5G233200
